Organism: Panicum hallii
Source: MapMan bin assignment (PLAZA 5.0)

Genes assigned to this bin (4):
Pahal.3G233900, Pahal.9G484500, Pahal.7G174500, Pahal.9G196800

MapMan bin: Vesicle trafficking > Golgi-ER retrograde trafficking > protein cargo receptor activities > cargo receptor (ERV-A)
Identifier: 22.2.2.1
Parent bin: Vesicle trafficking > Golgi-ER retrograde trafficking > protein cargo receptor activities
